L-methionine biosynthesis via de novo pathway in Bartonella fuyuanensis

Class: Amino-acid biosynthesis. Proteins placed by automatic annotation (unreviewed entries).

Sub-pathway: L-homoserine from L-aspartate
Step 1 of 3: aspartate kinase (EC 2.7.2.4). Genes: GGR08_001304 (A0A840E4D9)
  L-aspartate + ATP = 4-phospho-L-aspartate + ADP [RHEA:23776]
Step 2 of 3: aspartate-semialdehyde dehydrogenase (EC 1.2.1.11). Genes: asd (GGR08_001097, A0A840E3R9)
  L-aspartate 4-semialdehyde + phosphate + NADP(+) = 4-phospho-L-aspartate + NADPH + H(+) [RHEA:24284]

Not placed at a step:
Other members. Genes: GGR08_000429 (A0A840DST2)
